L-proline degradation into L-glutamate in Cognatishimia maritima

Class: Amino-acid degradation. Proteins placed by automatic annotation (unreviewed entries).

Sub-pathway: L-glutamate from L-proline
Step 2 of 2: L-glutamate gamma-semialdehyde dehydrogenase (EC 1.2.1.88); proline dehydrogenase (EC 1.5.5.2). Genes: SAMN04488044_2674 (A0A1M5TR35)
  L-glutamate 5-semialdehyde + NAD(+) + H2O = L-glutamate + NADH + 2 H(+) [RHEA:30235]
  L-proline + a quinone = (S)-1-pyrroline-5-carboxylate + a quinol + H(+) [RHEA:23784]
